Prostaglandin biosynthesis in Eolophus roseicapilla

Class: Lipid metabolism. Proteins placed by automatic annotation (unreviewed entries).

Member: prostaglandin-E synthase (EC 5.3.99.3). Genes: Ptges2 (EOLROS_R04545, A0A851X6K6)
  prostaglandin H2 = prostaglandin E2 [RHEA:12893]
  prostaglandin H2 = (12S)-hydroxy-(5Z,8E,10E)-heptadecatrienoate + malonaldehyde [RHEA:48644]
Member. Genes: Ptgs1 (EOLROS_R05971, A0A851X6I9)
  (9Z,12Z)-octadecadienoate + AH2 + O2 = (9S)-hydroxy-(10E,12Z)-octadecadienoate + A + H2O [RHEA:75459]
  (9Z,12Z)-octadecadienoate + AH2 + O2 = (9R)-hydroxy-(10E,12Z)-octadecadienoate + A + H2O [RHEA:75447]
  (9Z,12Z)-octadecadienoate + AH2 + O2 = (13S)-hydroxy-(9Z,11E)-octadecadienoate + A + H2O [RHEA:75451]
  (9Z,12Z)-octadecadienoate + AH2 + O2 = (13R)-hydroxy-(9Z,11E)-octadecadienoate + A + H2O [RHEA:75455]
